Cobalamine/B12 biosynthesis in Catalinimonas niigatensis NBRC 109829

Genome GCF_030506285.1 (Bacteroidota); 2 of 24 orthologous groups present.

- CysG, Uroporphyrinogen-III C-methyltransferase (COG0007; EC 2.1.1.107): PZB72_RS20235 (WP_302250119.1, 251 aa), PZB72_RS26530 (WP_302252262.1, 263 aa)
- PduO, Cob(II)alamin adenosyltransferase (COG2096; EC 2.5.1.17): PZB72_RS28725 (WP_302253001.1, 183 aa)
Not found in this genome: CobF (COG2243), CobJ (COG1010), CobM (COG2875), CobK (COG2099), CobL (COG2241), CobL (COG2242), CobH (COG2082), CobB (COG1797), CobN (COG1429), CobT2 (COG4547), BtuR (COG2109), CobQ (COG1492), CbiB (COG1270), CobY (COG2266), CobU (COG2087), CobS (COG0368), CbiK (COG4822), SirB (COG2138), CbiG (COG2073), CbiD (COG1903), CobT (COG2038), CbiZ (COG1865)
